Sulfur metabolism in Chitinophaga costaii A37T2
Subsystem of EMBL GEMs Chitinophaga costaii A37T2, a genome-scale metabolic model of Chitinophaga costaii A37T2. It holds 6 reactions and 4 genes.
The model file names no subsystems; reactions are grouped by the subsystem or pathway that their identifiers have in BiGG, VMH, KEGG or MetaCyc, so a group may be only a fragment of its pathway.

1. Adenosine 5'-phosphosulfate reductase; (APSR), EC 1.8.4.10
   Adenosine 5'-phosphosulfate + Reduced thioredoxin → AMP + 2 H+ + Sulfite + Oxidized thioredoxin  (cytosol)
   Genes: WP_089708191.1

2. Sulfite reductase (NADPH2) (SULRi), EC 1.8.1.2
   5 H+ + 3 NADPH + Sulfite → 3 H2O + Hydrogen sulfide + 3 NADP+  (cytosol)
   Genes: WP_089711513.1 and WP_089714917.1

3. Thiosulfate Reductase (TSULR3e), EC 2.8.1.3
   2 Reduced glutathione + Thiosulfate ⇌ Oxidized glutathione + Hydrogen sulfide + Sulfite  (cytosol)

4. FMNH2 dependent monooxygenase (FDMOtau)
   Reduced FMN + O2 + Taurine → Aminoacetaldehyde + FMN + H+ + H2O + Sulfite  (cytosol)

5. Aminoacetaldehyde oxidation (ALDD31)
   Aminoacetaldehyde + H2O + NAD+ → Glycine + 2 H+ + NADH  (cytosol)
   Genes: WP_089715119.1

6. Sulfite reductase (menaquinol) periplasmic (SULR2pp)
   3 Menaquinol 8 [cytosol] + 2 H+ [periplasm] + Sulfite [periplasm] → 3 Menaquinone 8 [cytosol] + 3 H2O [periplasm] + Hydrogen sulfide [periplasm]

Genes: WP_089715119.1, WP_089708191.1, WP_089711513.1, WP_089714917.1